Arrhythmogenic right ventricular cardiomyopathy
Organism: Rattus norvegicus. WikiPathways WP2118.
This pathway was inferred from Homo sapiens pathway WP2118.gpml (WP2118_r140962) with a 100.0% conversion rate.
Classified as: arrhythmogenic right ventricular cardiomyopathy pathway; arrhythmogenic right ventricular cardiomyopathy; cardiac muscle cell

Arrhythmogenic right ventricular cardiomyopathy (ARVC) is an inherited heart disease that may result in arrhythmia, heart failure, and sudden death. Hallmark pathologies of ARVC include myocyte loss and fibrofatty replacement.

Proteins on this pathway have targeted assays available via the CPTAC Assay Portal

Steps of the pathway (the order is not curated; it follows the arrows of the diagram):
1. Calcium leads to hsa:10368 hsa:10369 hsa:27091 hsa:27092 hsa:55799 hsa:59283 hsa:59284 hsa:59285 hsa:775 hsa:776 hsa:778 hsa:779 hsa:781 hsa:782 hsa:783 hsa:784 hsa:785 hsa:786 hsa:9254 hsa:93589 (Cacnb2, Cacna1c, Cacng6, Cacng8, Cacng4, Cacnb4, Cacnb1, Cacng7, Cacna2d1, Cacna1d, Cacng3, Cacng5, Cacng1, Cacna1f, Cacna2d3, Cacna1s, Cacna2d4, Cacng2, Cacna2d2, Cacnb3) (dashed line; PCrel;18;4; activation; -->)
2. hsa:10368 hsa:10369 hsa:27091 hsa:27092 hsa:55799 hsa:59283 hsa:59284 hsa:59285 hsa:775 hsa:776 hsa:778 hsa:779 hsa:781 hsa:782 hsa:783 hsa:784 hsa:785 hsa:786 hsa:9254 hsa:93589 (Cacnb2, Cacna1c, Cacng6, Cacng8, Cacng4, Cacnb4, Cacnb1, Cacng7, Cacna2d1, Cacna1d, Cacng3, Cacng5, Cacng1, Cacna1f, Cacna2d3, Cacna1s, Cacna2d4, Cacng2, Cacna2d2, Cacnb3) leads to Ryr2 (dashed line; PCrel;18;4; activation; -->)
3. Ryr2 leads to Hyperactivation or hypersensitivity to calcium (dashed line)
4. Hyperactivation or hypersensitivity to calcium leads to Imbalance of calcium homeostasis (dashed line)
5. Imbalance of calcium homeostasis leads to Distribution of normal excitation-contraction coupling (dashed line)
6. Distribution of normal excitation-contraction coupling leads to Apoptosis and/or necrosis (dashed line)
7. Apoptosis and/or necrosis leads to Inflammation (dashed line)
8. Inflammation leads to Replacement of RV (later LV) myocardium by fibrofatty tissue (dashed line)
9. Replacement of RV (later LV) myocardium by fibrofatty tissue leads to Symptomatic arrhythmias (dashed line)
10. Symptomatic arrhythmias leads to RV (and LV) failure (dashed line)
11. Dag1 -- Lama2
12. Dag1 -- Dag1 (PPrel;11;12; binding/association; ---)
13. Dag1 -- Dmd
14. hsa:3688 hsa:3690 hsa:3691 hsa:3693 hsa:3694 hsa:3695 hsa:3696 (Itgb6, Itgb8, Itgb7, Itgb5, Itgb3, Itgb4, Itgb1) -- hsa:60 hsa:71 (Actb, Actg1)
15. Sodium leads to Sodium [sarcoplasmic reticulum]
16. Calcium [sarcoplasmic reticulum] leads to Calcium
17. Calcium leads to Calcium
18. Calcium [sarcoplasmic reticulum] leads to Calcium [sarcoplasmic reticulum]
19. Cdh2 -- Cdh2 (PPrel;55;56; binding/association; ---)
20. Dsc2 leads to Dsc2 (PPrel;23;24; missing interaction; -/-)
21. CTNNB1 leads to hsa:51176 hsa:6932 hsa:6934 hsa:83439 (Lef1, Tcf7l1, Tcf7l2, Tcf7) (dashed line; PPrel;64;63; activation; -->)
22. Dsg2 leads to Dsg2 (PPrel;25;26; missing interaction; -/-)
23. Dsc2 leads to Dsg2 (PPrel;27;28; missing interaction; -/-)
24. Dsp leads to hsa:51176 hsa:6932 hsa:6934 hsa:83439 (Lef1, Tcf7l1, Tcf7l2, Tcf7) (dashed line; PPrel;40;63; activation; -->)
25. Dsg2 leads to Dsc2 + Cardiomyocyte detatchment (PPrel;29;30; missing interaction; -/-)
26. nucleus -- Des
27. Competition between plakoglobin and beta-catenin [nucleus] leads to Inhibition of Wnt/beta-catenin signaling [nucleus] (dashed line)
28. Inhibition of Wnt/beta-catenin signaling [nucleus] leads to Adipo-and fibrogenesis (dashed line)
29. Adipo-and fibrogenesis leads to Replacement of RV (later LV) myocardium by fibrofatty tissue (dashed line)
30. Cardiomyocyte detatchment leads to Apoptosis and/or necrosis (dashed line)
31. Gja1 -- Gja1 (PPrel;66;67; binding/association; ---)
32. Environmental factors, autonomic nervous system leads to Symptomatic arrhythmias (dashed line)
33. Gja1 -- Gja1 (PPrel;68;69; binding/association; ---)

Also drawn, without a connecting line: hsa:1495 hsa:1496 hsa:29119 (AABR07044900.1 (Ctnna3), Ctnna1, Ctnna2); hsa:22801 hsa:3655 hsa:3672 hsa:3673 hsa:3674 hsa:3675 hsa:3676 hsa:3678 hsa:3679 hsa:3680 hsa:3685 hsa:8515 hsa:8516 (Itga9, Itga6, Itga3, Itga2, Itga1, Itgav, Itga7, Itga2b, Itga11, Itga8, Itga5, Itga4, Itga10); hsa:60 hsa:71 (Actg1, Actb); Slc8a1; Sgcd; Sgcg; Sgca; Sgcb; Atp2a2 [sarcoplasmic reticulum]; Jup [sarcoplasmic reticulum]; Jup; Pkp2; Des; Dsp; Emd [nucleus]; Lmna [nucleus]

Gene products (74): Lef1, Jup, Actb, Pkp2, Cacnb2, Itgb6, Actn2, Itga9, Cacna1c, Tcf7l1, Ctnna3, Itga6, Itga3, Itgb8, Dsp, Atp2a2, Cacng6, Itga2, Itga1, Itgb7, Itgav, Itgb5, Itgb3, Actg1, Slc8a1, Sgcb, Itga7, Sgcd, CTNNB1, Cacng8, Itgb4, Itga2b, Dsc2, Cacng4, Dsg2, Cacnb4, Itga11, Actn1, Cdh2, Cacnb1, Cacng7, Actn4, Itga8, Ryr2, Lmna, Ctnna1, Tcf7l2, Sgcg, Dag1, Cacna2d1, Ctnna2, Cacna1d, Tcf7, Itga5, Cacng3, Cacng5, Itga4, Emd, Cacng1, Cacna1f, Cacna2d3, Cacna1s, Cacna2d4, Actn3, Itgb1, Cacng2, Des, Lama2, Itga10, Cacna2d2, Sgca, Cacnb3, Gja1, Dmd

Small molecules: Calcium (KEGG Compound C00076), Sodium (KEGG Compound C01330)

Linked pathways: ECM-receptor interaction; Cardiac muscle contraction; Wnt signaling pathway; Gap junction
Diagram labels: Extracellular Matrix (ECM); Dystroglycan complex; Sarcolemma; Cardiac myocyte; Sarcoglycan complex; Z Disk; M Disk; Sarcoplasmic reticulum (SR); Adherens junction; Intermediate filament; Desmome; Nuclear localization of plakoglobin; Nucleus; Gap junction
Notes on components:
- Lef1: Original kegg element: gene;63;hsa:51176 hsa:6932 hsa:6934 hsa:83439
- Jup: Original kegg element: gene;33;hsa:3728
- Actb: Original kegg element: gene;53;hsa:60 hsa:71
- Pkp2: Original kegg element: gene;35;hsa:5318
- Cacnb2: Original kegg element: gene;3;hsa:10368 hsa:10369 hsa:27091 hsa:27092 hsa:55799 hsa:59283 hsa:59284 hsa:59285 hsa:775 hsa:776 hsa:778 hsa:779 hsa:781 hsa:782 hsa:783 hsa:784 hsa:785 hsa:786 hsa:9254 hsa:93589
- Itgb6: Original kegg element: gene;52;hsa:3688 hsa:3690 hsa:3691 hsa:3693 hsa:3694 hsa:3695 hsa:3696
- Actn2: Original kegg element: gene;59;hsa:81 hsa:87 hsa:88 hsa:89
- Jup: Original kegg element: gene;31;hsa:3728
- Itga9: Original kegg element: gene;51;hsa:22801 hsa:3655 hsa:3672 hsa:3673 hsa:3674 hsa:3675 hsa:3676 hsa:3678 hsa:3679 hsa:3680 hsa:3685 hsa:8515 hsa:8516
- Cacna1c: Original kegg element: gene;3;hsa:10368 hsa:10369 hsa:27091 hsa:27092 hsa:55799 hsa:59283 hsa:59284 hsa:59285 hsa:775 hsa:776 hsa:778 hsa:779 hsa:781 hsa:782 hsa:783 hsa:784 hsa:785 hsa:786 hsa:9254 hsa:93589
- Tcf7l1: Original kegg element: gene;63;hsa:51176 hsa:6932 hsa:6934 hsa:83439
- AABR07044900.1 (Ctnna3): Original kegg element: gene;58;hsa:1495 hsa:1496 hsa:29119
- Itga6: Original kegg element: gene;51;hsa:22801 hsa:3655 hsa:3672 hsa:3673 hsa:3674 hsa:3675 hsa:3676 hsa:3678 hsa:3679 hsa:3680 hsa:3685 hsa:8515 hsa:8516
- Itga3: Original kegg element: gene;51;hsa:22801 hsa:3655 hsa:3672 hsa:3673 hsa:3674 hsa:3675 hsa:3676 hsa:3678 hsa:3679 hsa:3680 hsa:3685 hsa:8515 hsa:8516
- Jup: Original kegg element: gene;40;hsa:3728
- Itgb8: Original kegg element: gene;52;hsa:3688 hsa:3690 hsa:3691 hsa:3693 hsa:3694 hsa:3695 hsa:3696
- Dsp: Original kegg element: gene;45;hsa:1832
- Atp2a2: Original kegg element: gene;5;hsa:488
- Cacng6: Original kegg element: gene;3;hsa:10368 hsa:10369 hsa:27091 hsa:27092 hsa:55799 hsa:59283 hsa:59284 hsa:59285 hsa:775 hsa:776 hsa:778 hsa:779 hsa:781 hsa:782 hsa:783 hsa:784 hsa:785 hsa:786 hsa:9254 hsa:93589
- Itga2: Original kegg element: gene;51;hsa:22801 hsa:3655 hsa:3672 hsa:3673 hsa:3674 hsa:3675 hsa:3676 hsa:3678 hsa:3679 hsa:3680 hsa:3685 hsa:8515 hsa:8516
- Dsp: Original kegg element: gene;44;hsa:1832
- Itga1: Original kegg element: gene;51;hsa:22801 hsa:3655 hsa:3672 hsa:3673 hsa:3674 hsa:3675 hsa:3676 hsa:3678 hsa:3679 hsa:3680 hsa:3685 hsa:8515 hsa:8516
- Dsp: Original kegg element: gene;43;hsa:1832
- Itgb7: Original kegg element: gene;52;hsa:3688 hsa:3690 hsa:3691 hsa:3693 hsa:3694 hsa:3695 hsa:3696
- Itgav: Original kegg element: gene;51;hsa:22801 hsa:3655 hsa:3672 hsa:3673 hsa:3674 hsa:3675 hsa:3676 hsa:3678 hsa:3679 hsa:3680 hsa:3685 hsa:8515 hsa:8516
- Itgb5: Original kegg element: gene;52;hsa:3688 hsa:3690 hsa:3691 hsa:3693 hsa:3694 hsa:3695 hsa:3696
- Itgb3: Original kegg element: gene;52;hsa:3688 hsa:3690 hsa:3691 hsa:3693 hsa:3694 hsa:3695 hsa:3696
- Actg1: Original kegg element: gene;53;hsa:60 hsa:71
- Slc8a1: Original kegg element: gene;6;hsa:6546
- Sgcb: Original kegg element: gene;9;hsa:6443
- Itga7: Original kegg element: gene;51;hsa:22801 hsa:3655 hsa:3672 hsa:3673 hsa:3674 hsa:3675 hsa:3676 hsa:3678 hsa:3679 hsa:3680 hsa:3685 hsa:8515 hsa:8516
- Sgcd: Original kegg element: gene;1;hsa:6444
- CTNNB1: Original kegg element: gene;64;hsa:1499
- Cacng8: Original kegg element: gene;3;hsa:10368 hsa:10369 hsa:27091 hsa:27092 hsa:55799 hsa:59283 hsa:59284 hsa:59285 hsa:775 hsa:776 hsa:778 hsa:779 hsa:781 hsa:782 hsa:783 hsa:784 hsa:785 hsa:786 hsa:9254 hsa:93589
- Itgb4: Original kegg element: gene;52;hsa:3688 hsa:3690 hsa:3691 hsa:3693 hsa:3694 hsa:3695 hsa:3696
- Itga2b: Original kegg element: gene;51;hsa:22801 hsa:3655 hsa:3672 hsa:3673 hsa:3674 hsa:3675 hsa:3676 hsa:3678 hsa:3679 hsa:3680 hsa:3685 hsa:8515 hsa:8516
- Dsc2: Original kegg element: gene;24;hsa:1824
- AABR07044900.1 (Ctnna3): Original kegg element: gene;61;hsa:1495 hsa:1496 hsa:29119
- Cacng4: Original kegg element: gene;3;hsa:10368 hsa:10369 hsa:27091 hsa:27092 hsa:55799 hsa:59283 hsa:59284 hsa:59285 hsa:775 hsa:776 hsa:778 hsa:779 hsa:781 hsa:782 hsa:783 hsa:784 hsa:785 hsa:786 hsa:9254 hsa:93589
- Dsg2: Original kegg element: gene;28;hsa:1829
- Actg1: Original kegg element: gene;65;hsa:60 hsa:71
- Pkp2: Original kegg element: gene;42;hsa:5318
- Pkp2: Original kegg element: gene;39;hsa:5318
- Dsg2: Original kegg element: gene;29;hsa:1829
- Cacnb4: Original kegg element: gene;3;hsa:10368 hsa:10369 hsa:27091 hsa:27092 hsa:55799 hsa:59283 hsa:59284 hsa:59285 hsa:775 hsa:776 hsa:778 hsa:779 hsa:781 hsa:782 hsa:783 hsa:784 hsa:785 hsa:786 hsa:9254 hsa:93589
- Itga11: Original kegg element: gene;51;hsa:22801 hsa:3655 hsa:3672 hsa:3673 hsa:3674 hsa:3675 hsa:3676 hsa:3678 hsa:3679 hsa:3680 hsa:3685 hsa:8515 hsa:8516
- Actn1: Original kegg element: gene;59;hsa:81 hsa:87 hsa:88 hsa:89
- Dsg2: Original kegg element: gene;25;hsa:1829
- Cdh2: Original kegg element: gene;55;hsa:1000
- Cacnb1: Original kegg element: gene;3;hsa:10368 hsa:10369 hsa:27091 hsa:27092 hsa:55799 hsa:59283 hsa:59284 hsa:59285 hsa:775 hsa:776 hsa:778 hsa:779 hsa:781 hsa:782 hsa:783 hsa:784 hsa:785 hsa:786 hsa:9254 hsa:93589
- Cacng7: Original kegg element: gene;3;hsa:10368 hsa:10369 hsa:27091 hsa:27092 hsa:55799 hsa:59283 hsa:59284 hsa:59285 hsa:775 hsa:776 hsa:778 hsa:779 hsa:781 hsa:782 hsa:783 hsa:784 hsa:785 hsa:786 hsa:9254 hsa:93589
- Jup: Original kegg element: gene;36;hsa:3728
- Actn4: Original kegg element: gene;59;hsa:81 hsa:87 hsa:88 hsa:89
- Itga8: Original kegg element: gene;51;hsa:22801 hsa:3655 hsa:3672 hsa:3673 hsa:3674 hsa:3675 hsa:3676 hsa:3678 hsa:3679 hsa:3680 hsa:3685 hsa:8515 hsa:8516
- Dsc2: Original kegg element: gene;23;hsa:1824
- Ryr2: Original kegg element: gene;4;hsa:6262
- Jup: Original kegg element: gene;60;hsa:3728
- Lmna: Original kegg element: gene;16;hsa:4000
- Ctnna1: Original kegg element: gene;61;hsa:1495 hsa:1496 hsa:29119
- Tcf7l2: Original kegg element: gene;63;hsa:51176 hsa:6932 hsa:6934 hsa:83439
- Dsg2: Original kegg element: gene;26;hsa:1829
- Sgcg: Original kegg element: gene;8;hsa:6445
- Pkp2: Original kegg element: gene;34;hsa:5318
- Ctnna1: Original kegg element: gene;58;hsa:1495 hsa:1496 hsa:29119
- Dag1: Original kegg element: gene;12;hsa:1605
- Actb: Original kegg element: gene;65;hsa:60 hsa:71
- [ECM-receptor interaction]: Original kegg element: map;14;path:hsa04512
- [Cardiac muscle contraction]: Original kegg element: map;7;path:hsa04260
- Cacna2d1: Original kegg element: gene;3;hsa:10368 hsa:10369 hsa:27091 hsa:27092 hsa:55799 hsa:59283 hsa:59284 hsa:59285 hsa:775 hsa:776 hsa:778 hsa:779 hsa:781 hsa:782 hsa:783 hsa:784 hsa:785 hsa:786 hsa:9254 hsa:93589
- Dsc2: Original kegg element: gene;27;hsa:1824
- Ctnna2: Original kegg element: gene;58;hsa:1495 hsa:1496 hsa:29119
- Pkp2: Original kegg element: gene;32;hsa:5318
- Cacna1d: Original kegg element: gene;3;hsa:10368 hsa:10369 hsa:27091 hsa:27092 hsa:55799 hsa:59283 hsa:59284 hsa:59285 hsa:775 hsa:776 hsa:778 hsa:779 hsa:781 hsa:782 hsa:783 hsa:784 hsa:785 hsa:786 hsa:9254 hsa:93589
- Tcf7: Original kegg element: gene;63;hsa:51176 hsa:6932 hsa:6934 hsa:83439
- Itga5: Original kegg element: gene;51;hsa:22801 hsa:3655 hsa:3672 hsa:3673 hsa:3674 hsa:3675 hsa:3676 hsa:3678 hsa:3679 hsa:3680 hsa:3685 hsa:8515 hsa:8516
- Cacng3: Original kegg element: gene;3;hsa:10368 hsa:10369 hsa:27091 hsa:27092 hsa:55799 hsa:59283 hsa:59284 hsa:59285 hsa:775 hsa:776 hsa:778 hsa:779 hsa:781 hsa:782 hsa:783 hsa:784 hsa:785 hsa:786 hsa:9254 hsa:93589
- Cacng5: Original kegg element: gene;3;hsa:10368 hsa:10369 hsa:27091 hsa:27092 hsa:55799 hsa:59283 hsa:59284 hsa:59285 hsa:775 hsa:776 hsa:778 hsa:779 hsa:781 hsa:782 hsa:783 hsa:784 hsa:785 hsa:786 hsa:9254 hsa:93589
- Dag1: Original kegg element: gene;11;hsa:1605
- Itga4: Original kegg element: gene;51;hsa:22801 hsa:3655 hsa:3672 hsa:3673 hsa:3674 hsa:3675 hsa:3676 hsa:3678 hsa:3679 hsa:3680 hsa:3685 hsa:8515 hsa:8516
- Emd: Original kegg element: gene;15;hsa:2010
- Cdh2: Original kegg element: gene;56;hsa:1000
- Ctnna2: Original kegg element: gene;61;hsa:1495 hsa:1496 hsa:29119
- Cacng1: Original kegg element: gene;3;hsa:10368 hsa:10369 hsa:27091 hsa:27092 hsa:55799 hsa:59283 hsa:59284 hsa:59285 hsa:775 hsa:776 hsa:778 hsa:779 hsa:781 hsa:782 hsa:783 hsa:784 hsa:785 hsa:786 hsa:9254 hsa:93589
- Cacna1f: Original kegg element: gene;3;hsa:10368 hsa:10369 hsa:27091 hsa:27092 hsa:55799 hsa:59283 hsa:59284 hsa:59285 hsa:775 hsa:776 hsa:778 hsa:779 hsa:781 hsa:782 hsa:783 hsa:784 hsa:785 hsa:786 hsa:9254 hsa:93589
- Pkp2: Original kegg element: gene;37;hsa:5318
- Jup: Original kegg element: gene;41;hsa:3728
- Cacna2d3: Original kegg element: gene;3;hsa:10368 hsa:10369 hsa:27091 hsa:27092 hsa:55799 hsa:59283 hsa:59284 hsa:59285 hsa:775 hsa:776 hsa:778 hsa:779 hsa:781 hsa:782 hsa:783 hsa:784 hsa:785 hsa:786 hsa:9254 hsa:93589
- Cacna1s: Original kegg element: gene;3;hsa:10368 hsa:10369 hsa:27091 hsa:27092 hsa:55799 hsa:59283 hsa:59284 hsa:59285 hsa:775 hsa:776 hsa:778 hsa:779 hsa:781 hsa:782 hsa:783 hsa:784 hsa:785 hsa:786 hsa:9254 hsa:93589
- Jup: Original kegg element: gene;57;hsa:3728
- Dsc2: Original kegg element: gene;30;hsa:1824
- Cacna2d4: Original kegg element: gene;3;hsa:10368 hsa:10369 hsa:27091 hsa:27092 hsa:55799 hsa:59283 hsa:59284 hsa:59285 hsa:775 hsa:776 hsa:778 hsa:779 hsa:781 hsa:782 hsa:783 hsa:784 hsa:785 hsa:786 hsa:9254 hsa:93589
- Actn3: Original kegg element: gene;59;hsa:81 hsa:87 hsa:88 hsa:89
- [Wnt signaling pathway]: Original kegg element: map;50;path:hsa04310
- Itgb1: Original kegg element: gene;52;hsa:3688 hsa:3690 hsa:3691 hsa:3693 hsa:3694 hsa:3695 hsa:3696
- Cacng2: Original kegg element: gene;3;hsa:10368 hsa:10369 hsa:27091 hsa:27092 hsa:55799 hsa:59283 hsa:59284 hsa:59285 hsa:775 hsa:776 hsa:778 hsa:779 hsa:781 hsa:782 hsa:783 hsa:784 hsa:785 hsa:786 hsa:9254 hsa:93589
- Des: Original kegg element: gene;62;hsa:1674
- Lama2: Original kegg element: gene;13;hsa:3908
- Itga10: Original kegg element: gene;51;hsa:22801 hsa:3655 hsa:3672 hsa:3673 hsa:3674 hsa:3675 hsa:3676 hsa:3678 hsa:3679 hsa:3680 hsa:3685 hsa:8515 hsa:8516
- Cacna2d2: Original kegg element: gene;3;hsa:10368 hsa:10369 hsa:27091 hsa:27092 hsa:55799 hsa:59283 hsa:59284 hsa:59285 hsa:775 hsa:776 hsa:778 hsa:779 hsa:781 hsa:782 hsa:783 hsa:784 hsa:785 hsa:786 hsa:9254 hsa:93589
- [Gap junction]: Original kegg element: map;49;path:hsa04540
- Sgca: Original kegg element: gene;10;hsa:6442
- Jup: Original kegg element: gene;38;hsa:3728
- Cacnb3: Original kegg element: gene;3;hsa:10368 hsa:10369 hsa:27091 hsa:27092 hsa:55799 hsa:59283 hsa:59284 hsa:59285 hsa:775 hsa:776 hsa:778 hsa:779 hsa:781 hsa:782 hsa:783 hsa:784 hsa:785 hsa:786 hsa:9254 hsa:93589
- Gja1: Original kegg element: gene;68;hsa:2697
- Gja1: Original kegg element: gene;67;hsa:2697
- Gja1: Original kegg element: gene;66;hsa:2697
- Gja1: Original kegg element: gene;69;hsa:2697
- Dsp: Original kegg element: gene;48;hsa:1832
- Dsp: Original kegg element: gene;47;hsa:1832
- Dsp: Original kegg element: gene;46;hsa:1832
- Dmd: Original kegg element: gene;17;hsa:1756
- Des: Original kegg element: gene;54;hsa:1674
References:
- https://www.genome.jp/dbget-bin/www_bget?map05412. KEGG Pathway map05412